Tetrahydrobiopterin metabolism in Citrobacter freundii ERR2221339
Subsystem of AGORA2 Citrobacter freundii ERR2221339, a genome-scale metabolic model of Citrobacter freundii ERR2221339, version 2.01. It holds 3 reactions and 2 genes.

- 6,7-dihydrobiopterin + H+ + NADH => NAD+ + 5,6,7,8-tetrahydrobiopterin in the cytosol. 6, 7-Dihydropteridine Reductase (EC 1.5.1.34), encoded by ERR2221339.contigs.RAST.CDS.1069.
- GTP + H2O => 7,8-dihydroneopterin 3-triphosphate(4-) + Formate + H+ in the cytosol. GTP Cyclohydrolase I (EC 3.5.4.16), encoded by ERR2221339.contigs.RAST.CDS.3365.
- 6,7-dihydrobiopterin + H+ + NADPH => NADP+ + 5,6,7,8-tetrahydrobiopterin in the cytosol. NADPH:6, 7-Dihydropteridine Oxidoreductase Ec:1.5.1.34, encoded by ERR2221339.contigs.RAST.CDS.1069.